Glutathione metabolism in Acinetobacter bereziniae
Subsystem of 106648.100 (emmamglass/ProbioticsAndWomensHealth), a genome-scale metabolic model of Acinetobacter bereziniae. It holds 8 reactions and 12 genes.
The model file names no subsystems; reactions are grouped by the subsystem or pathway that their identifiers have in BiGG, VMH, KEGG or MetaCyc, so a group may be only a fragment of its pathway.
Gene identifiers with a prefix, such as aber:BSR55_19680, appear to be sequence matches in KEGG and can belong to other species.

- R-S-Cysteinylglycine + H2O ⇌ R-S-Alanine + Glycine in the cytosol. Cytosol Aminopeptidase (EC 3.4.11.1, 3.4.11.2, 3.4.11.23), encoded by aber:BSR55_19680 or nco:AAW31_09975 or tid:Thein_1728 or aber:BSR55_11685.
- Cys-Gly + H2O ⇌ Glycine + L-Cysteine in the cytosol. L-cysteinylglycine dipeptidase (EC 3.4.11.1, 3.4.11.2, 3.4.11.23), encoded by aber:BSR55_19680 or nco:AAW31_09975 or tid:Thein_1728 or aber:BSR55_11685.
- ATP + Glycine + gamma-Glutamylcysteine → ADP + Phosphate + GSH + H+ in the cytosol. Glutathione Synthase (EC 6.3.2.3), encoded by aber:BSR55_20375.
- H2O2 + 2 GSH → 2 H2O + Oxidized glutathione in the cytosol. GLUTATHIONE PEROXIDASE 6 (EC 1.11.1.9), encoded by aber:BSR55_09030 or aber:BSR55_00880.
- Spermidine + ATP + GSH → Glutathionylspermidine + ADP + Phosphate + H+ in the cytosol. gamma-L-Glutamyl-L-cysteinyl-glycine:spermidine ligase (ADP-forming) (EC 6.3.1.8, 6.3.1.9), encoded by rrf:F11_19045.
- H2O + Glutathionylspermidine ⇌ GSH + Spermidine in the cytosol. gamma-L-Glutamyl-L-cysteinyl-glycine:spermidine amidase (EC 3.5.1.-, 3.5.1.78), encoded by rrf:F11_19045.
- ATP + L-Glutamate + L-Cysteine → gamma-Glutamylcysteine + ADP + Phosphate + H+ in the cytosol. Gamma-Glutamylcysteine Synthetase (EC 6.3.2.2), encoded by aber:BSR55_20520 or fre:Franean1_2292.
- NADP + Isocitrate → NADPH + CO2 + 2-Oxoglutarate in the cytosol. Isocitrate Dehydrogenase (Nadp+) (EC 1.1.1.42), encoded by aber:BSR55_14810 or aber:BSR55_14800.